A KEGG organism pathway
Organism: Lysinibacillus sphaericus (Prokaryotes > Bacteria > Bacilli > Lysinibacillus)
Derived from the reference map by orthology, which does not show that the pathway is active here.

Reactions
- trans,trans-Farnesyl diphosphate => Presqualene diphosphate. 2 trans,trans-Farnesyl diphosphate <=> Diphosphate + Presqualene diphosphate (R00702, EC 2.5.1.21). Catalysed by farnesyl-diphosphate farnesyltransferase: Bsph_2162.
- Presqualene diphosphate => Squalene. Presqualene diphosphate + NADPH + H+ <=> Diphosphate + Squalene + NADP+ (R02872, EC 2.5.1.21). Catalysed by farnesyl-diphosphate farnesyltransferase: Bsph_2162.

Name of this pathway: Sesquiterpenoid and triterpenoid biosynthesis - Lysinibacillus sphaericus
KEGG pathway lsp00909
Class: Metabolism > Metabolism of terpenoids and polyketides
